Spermidine biosynthesis in Stygiolobus azoricus

Class: Amine and polyamine biosynthesis. Proteins placed by automatic annotation (unreviewed entries).

Sub-pathway: spermidine from putrescine
Step 1 of 1: spermidine synthase (EC 2.5.1.16); thermospermine synthase (EC 2.5.1.79). Genes: speE (D1868_01070, A0A650CLG9), speE (D1868_10185, A0A650CR57)
  S-adenosyl 3-(methylsulfanyl)propylamine + putrescine = S-methyl-5'-thioadenosine + spermidine + H(+) [RHEA:12721]
  S-adenosyl 3-(methylsulfanyl)propylamine + spermidine = thermospermine + S-methyl-5'-thioadenosine + H(+) [RHEA:30515]
